Nucleocytoplasmic transport - Solanum verrucosum
KEGG pathway sver03013
Organism: Solanum verrucosum (Eukaryotes > Plants > Eudicots > Nightshade family)
Projected from a reference pathway through KEGG orthologs, so not all of it need apply to this organism.
Only part of this genome's gene assignments is listed here.
Class: Genetic Information Processing > Translation

[Genes]
* 125838165: nucleoprotein TPR [K09291]
* 125823175: protein mago nashi [K12877]
* 125815274: THO complex subunit 1 [K12878]
* 125825308: THO complex subunit 2 [K12879]
* 125809205: THO complex subunit 3 [K12880]
* 125821262: nuclear cap-binding protein subunit 1 [K12882]
* 125825245: nuclear cap-binding protein subunit 2 [K12883]
* 125821757: ATP-dependent RNA helicase [K13025; EC 5.6.2.7]
* 125816523: pinin [K13114]
* 125826615: snurportin-1 [K13151]
* 125833054: serine/arginine repetitive matrix protein 1 [K13171]
* 125811350: THO complex subunit 5 [K13174]
* 125821375: THO complex subunit 6 [K13175]
* 125812586: THO complex subunit 7A-like [K13176]
* 125820608: exportin-T [K14288]
* 125815406: exportin-5 [K14289]
* 125813929: exportin-1 [K14290]
* 125827613: phosphorylated adapter RNA export protein [K14291]
* 125816187: partner of Y14 and mago [K14294]
* 125826903: nuclear pore complex protein Nup50 [K14295]
* 125837366: mRNA export factor [K14298]
* 125826861: nucleoporin SEH1 [K14299]
* 125839731: nuclear pore complex protein Nup133 [K14300]
* 125819945: nuclear pore complex protein Nup107 [K14301]
* 125815367: nuclear pore complex protein Nup160 [K14303]
* 125838546: nuclear pore complex protein Nup85 [K14304]
* 125820800: nuclear pore complex protein Nup62 [K14306]
* 125810778: nucleoporin p58/p45 [K14307]
* 125828052: nuclear pore complex protein Nup54 [K14308]
* 125818611: nuclear pore complex protein Nup93 [K14309]
* 125811845: nuclear pore complex protein Nup205 [K14310]
* 125819154: nuclear pore complex protein Nup188 [K14311]
* 125824402: nuclear pore complex protein Nup155 [K14312]
* 125836430: nuclear pore complex protein Nup210 [K14314]
* 125813924: nucleoporin NDC1 [K14315]
* 125830997: histone deacetylase complex subunit SAP18 [K14324]
* 125821283: RNA-binding protein with serine-rich domain 1 [K14325]
* 125838349: regulator of nonsense transcripts 2 [K14327]
* 125816837: regulator of nonsense transcripts UPF3 [K14328]
* 125828802: regulator of nonsense transcripts UPF3-like isoform X1 [K14328]
* 125815267: exportin-2 (importin alpha re-exporter) [K18423]
* 125829402: exportin-7 [K18460]
* 125819756: ATP-dependent RNA helicase DDX19/DBP5 [K18655; EC 5.6.2.7]
* 125814894: nucleoporin GLE1 [K18723]
* 125816608: transportin-1 [K18752]
* 125816321: importin-4 [K20221]
* 125834838: importin-7 [K20223]
* 125829711: importin-9 [K20224]
* 125829078: exportin-4 [K25203]
